Tetrahydrofolate interconversion in Capsella rubella

Class: One-carbon metabolism. Proteins placed by automatic annotation (unreviewed entries).

Member: glycine hydroxymethyltransferase (EC 2.1.2.1). Genes: CARUB_v10004571mg (R0F3X2), CARUB_v10007174mg (R0FA76), CARUB_v10007514mg (R0GPT7), CARUB_v10008636mg (R0GVW8), CARUB_v10004441mg (R0GYN7), CARUB_v10003023mg (R0HF33), CARUB_v10008652mg (R0IRP4)
  (6R)-5,10-methylene-5,6,7,8-tetrahydrofolate + glycine + H2O = (6S)-5,6,7,8-tetrahydrofolate + L-serine [RHEA:15481]
Member: methylenetetrahydrofolate reductase (NADH) (EC 1.5.1.54); methylenetetrahydrofolate reductase [NAD(P)H] (EC 1.5.1.20). Genes: CARUB_v10016903mg (R0FNP9), CARUB_v10022865mg (R0HRY0)
  (6S)-5-methyl-5,6,7,8-tetrahydrofolate + NAD(+) = (6R)-5,10-methylene-5,6,7,8-tetrahydrofolate + NADH + H(+) [RHEA:19821]
Member: formate--tetrahydrofolate ligase (EC 6.3.4.3). Genes: CARUB_v10008563mg (R0GVQ1)
  (6S)-5,6,7,8-tetrahydrofolate + formate + ATP = (6R)-10-formyltetrahydrofolate + ADP + phosphate [RHEA:20221]
